Organism: Vallicoccus soli. Proteins placed by automatic annotation (unreviewed entries).

Sub-pathway: isocitrate from oxaloacetate
Step 1 of 2: citrate synthase (unknown stereospecificity) (EC 2.3.3.16); citrate (Si)-synthase (EC 2.3.3.1). Genes: D5H78_08575 (A0A3A3YX99)
  oxaloacetate + acetyl-CoA + H2O = citrate + CoA + H(+) [RHEA:16845]
Step 2 of 2: aconitate hydratase (EC 4.2.1.3). Genes: D5H78_08270 (A0A3A3YZD9)
  citrate = D-threo-isocitrate [RHEA:10336]

Sub-pathway: succinyl-CoA from 2-oxoglutarate (dehydrogenase route)
Step 1 of 1: dihydrolipoyllysine-residue succinyltransferase (EC 2.3.1.61); oxoglutarate dehydrogenase (succinyl-transferring) (EC 1.2.4.2). Genes: D5H78_04175 (A0A3A3Z898)
  N(6)-[(R)-dihydrolipoyl]-L-lysyl-[protein] + succinyl-CoA = N(6)-[(R)-S(8)-succinyldihydrolipoyl]-L-lysyl-[protein] + CoA [RHEA:15213]
  N(6)-[(R)-lipoyl]-L-lysyl-[protein] + 2-oxoglutarate + H(+) = N(6)-[(R)-S(8)-succinyldihydrolipoyl]-L-lysyl-[protein] + CO2 [RHEA:12188]

Sub-pathway: succinate from succinyl-CoA (ligase route)
Step 1 of 1: succinate--CoA ligase (ADP-forming) (EC 6.2.1.5); succinate--CoA ligase (GDP-forming) (EC 6.2.1.4). Genes: sucD (D5H78_11335, A0A3A3YUT2), sucC (D5H78_11330, A0A3A3YYW7)
  succinate + ATP + CoA = succinyl-CoA + ADP + phosphate [RHEA:17661]
  GTP + succinate + CoA = succinyl-CoA + GDP + phosphate [RHEA:22120]

Sub-pathway: fumarate from succinate (eukaryal route)
Step 1 of 1: succinate dehydrogenase (EC 1.3.5.1). Genes: D5H78_11460 (A0A3A3ZIM1)
  a quinone + succinate = fumarate + a quinol [RHEA:40523]

Sub-pathway: (S)-malate from fumarate
Step 1 of 1: fumarate hydratase (EC 4.2.1.2). Genes: fumC (D5H78_03155, A0A3A3Z141)
  (S)-malate = fumarate + H2O [RHEA:12460]

Not placed at a step:
Other members. Genes: D5H78_16095 (A0A3A3YR96)

Pathway: tricarboxylic acid cycle (carbohydrate metabolism) in Vallicoccus soli.
